# Lipid metabolism > fatty acid biosynthesis > acetyl-CoA generation > malonyl-CoA decarboxylase

Organism: Vanilla planifolia
Source: MapMan bin assignment (PLAZA 5.0)

Genes assigned to this bin (1):
- HPP92_010356

Identifier: 5.1.2.4
Parent bin: Lipid metabolism > fatty acid biosynthesis > acetyl-CoA generation
